ORGLA03G0015400 targets (part 4 of 14)
Oryza glaberrima, PlantRegMap

Genes with the motif in their promoter, continued:
EPlOGLG00000017653, EPlOGLG00000017655, EPlOGLG00000017659, EPlOGLG00000017661, EPlOGLG00000017662, EPlOGLG00000017666, EPlOGLG00000017667, EPlOGLG00000017674, EPlOGLG00000017683, EPlOGLG00000017684, EPlOGLG00000017687, EPlOGLG00000017689, EPlOGLG00000017693, EPlOGLG00000017701, EPlOGLG00000017703, EPlOGLG00000017708, EPlOGLG00000017728, EPlOGLG00000017735, EPlOGLG00000017737, EPlOGLG00000017738, EPlOGLG00000017742, EPlOGLG00000017743, EPlOGLG00000017746, EPlOGLG00000017748, EPlOGLG00000017753,
EPlOGLG00000017760, EPlOGLG00000017765, EPlOGLG00000017770, EPlOGLG00000017780, EPlOGLG00000017781, EPlOGLG00000017782, EPlOGLG00000017783, EPlOGLG00000017784, EPlOGLG00000017785, EPlOGLG00000017786, EPlOGLG00000017791, EPlOGLG00000017793, EPlOGLG00000017797, EPlOGLG00000017800, EPlOGLG00000017815, EPlOGLG00000017819, EPlOGLG00000017823, EPlOGLG00000017826, EPlOGLG00000017833, EPlOGLG00000017835, EPlOGLG00000017837, EPlOGLG00000017845, EPlOGLG00000017847, EPlOGLG00000017850, EPlOGLG00000017854,
EPlOGLG00000017857, EPlOGLG00000017858, EPlOGLG00000017860, EPlOGLG00000017867, EPlOGLG00000017868, EPlOGLG00000017873, EPlOGLG00000017878, EPlOGLG00000017881, EPlOGLG00000017885, EPlOGLG00000017886, EPlOGLG00000017887, EPlOGLG00000017888, EPlOGLG00000017890, EPlOGLG00000017893, EPlOGLG00000017895, EPlOGLG00000017899, EPlOGLG00000017900, EPlOGLG00000017906, EPlOGLG00000017928, EPlOGLG00000017929, EPlOGLG00000017933, EPlOGLG00000017935, EPlOGLG00000017939, EPlOGLG00000017944, EPlOGLG00000017946,
EPlOGLG00000017948, EPlOGLG00000017951, EPlOGLG00000017953, EPlOGLG00000017955, EPlOGLG00000017956, EPlOGLG00000017968, EPlOGLG00000017984, EPlOGLG00000017987, EPlOGLG00000017992, EPlOGLG00000017993, EPlOGLG00000017998, EPlOGLG00000018017, EPlOGLG00000018019, EPlOGLG00000018020, EPlOGLG00000018022, EPlOGLG00000018024, EPlOGLG00000018028, EPlOGLG00000018029, EPlOGLG00000018031, EPlOGLG00000018033, EPlOGLG00000018034, EPlOGLG00000018042, EPlOGLG00000018045, EPlOGLG00000018046, EPlOGLG00000018054,
EPlOGLG00000018058, EPlOGLG00000018059, EPlOGLG00000018068, EPlOGLG00000018072, EPlOGLG00000018075, EPlOGLG00000018087, EPlOGLG00000018091, EPlOGLG00000018092, EPlOGLG00000018093, EPlOGLG00000018097, EPlOGLG00000018103, EPlOGLG00000018105, EPlOGLG00000018111, EPlOGLG00000018113, EPlOGLG00000018116, EPlOGLG00000018118, EPlOGLG00000018124, EPlOGLG00000018125, EPlOGLG00000018133, EPlOGLG00000018136, EPlOGLG00000018137, EPlOGLG00000018140, EPlOGLG00000018144, EPlOGLG00000018146, EPlOGLG00000018147,
EPlOGLG00000018148, EPlOGLG00000018151, EPlOGLG00000018153, EPlOGLG00000018158, EPlOGLG00000018161, EPlOGLG00000018167, EPlOGLG00000018175, EPlOGLG00000018176, EPlOGLG00000018177, EPlOGLG00000018183, EPlOGLG00000018188, EPlOGLG00000018200, EPlOGLG00000018202, EPlOGLG00000018220, EPlOGLG00000018225, EPlOGLG00000018228, EPlOGLG00000018229, EPlOGLG00000018236, EPlOGLG00000018246, EPlOGLG00000018249, EPlOGLG00000018251, EPlOGLG00000018252, EPlOGLG00000018254, EPlOGLG00000018257, EPlOGLG00000018266,
EPlOGLG00000018273, EPlOGLG00000018280, EPlOGLG00000018300, EPlOGLG00000018302, EPlOGLG00000018305, EPlOGLG00000018306, EPlOGLG00000018309, EPlOGLG00000018312, EPlOGLG00000018313, EPlOGLG00000018316, EPlOGLG00000018317, EPlOGLG00000018318, EPlOGLG00000018319, EPlOGLG00000018320, EPlOGLG00000018326, EPlOGLG00000018328, EPlOGLG00000018334, EPlOGLG00000018338, EPlOGLG00000018339, EPlOGLG00000018341, EPlOGLG00000018342, EPlOGLG00000018346, EPlOGLG00000018349, EPlOGLG00000018351, EPlOGLG00000018370,
EPlOGLG00000018372, EPlOGLG00000018385, EPlOGLG00000018386, EPlOGLG00000018388, EPlOGLG00000018390, EPlOGLG00000018405, EPlOGLG00000018410, EPlOGLG00000018411, EPlOGLG00000018416, EPlOGLG00000018419, EPlOGLG00000018422, EPlOGLG00000018427, EPlOGLG00000018428, EPlOGLG00000018429, EPlOGLG00000018434, EPlOGLG00000018436, EPlOGLG00000018438, EPlOGLG00000018439, EPlOGLG00000018441, EPlOGLG00000018442, EPlOGLG00000018443, EPlOGLG00000018444, EPlOGLG00000018446, EPlOGLG00000018447, EPlOGLG00000018451,
EPlOGLG00000018452, EPlOGLG00000018453, EPlOGLG00000018454, EPlOGLG00000018455, EPlOGLG00000018457, EPlOGLG00000018458, EPlOGLG00000018459, EPlOGLG00000018460, EPlOGLG00000018461, EPlOGLG00000018462, EPlOGLG00000018463, EPlOGLG00000018464, EPlOGLG00000018466, EPlOGLG00000018468, EPlOGLG00000018469, EPlOGLG00000018471, EPlOGLG00000018473, EPlOGLG00000018475, EPlOGLG00000018476, EPlOGLG00000018477, EPlOGLG00000018479, EPlOGLG00000018480, EPlOGLG00000018481, EPlOGLG00000018482, EPlOGLG00000018483,
EPlOGLG00000018485, EPlOGLG00000018487, EPlOGLG00000018489, EPlOGLG00000018492, EPlOGLG00000018494, EPlOGLG00000018495, EPlOGLG00000018496, EPlOGLG00000018499, EPlOGLG00000018500, EPlOGLG00000018503, EPlOGLG00000018508, EPlOGLG00000018518, EPlOGLG00000018520, EPlOGLG00000018522, EPlOGLG00000018531, EPlOGLG00000018539, EPlOGLG00000018544, EPlOGLG00000018546, EPlOGLG00000018549, EPlOGLG00000018558, EPlOGLG00000018569, EPlOGLG00000018570, EPlOGLG00000018572, EPlOGLG00000018578, EPlOGLG00000018580,
EPlOGLG00000018583, EPlOGLG00000018584, EPlOGLG00000018585, EPlOGLG00000018586, EPlOGLG00000018589, EPlOGLG00000018590, EPlOGLG00000018591, EPlOGLG00000018592, EPlOGLG00000018594, EPlOGLG00000018595, EPlOGLG00000018596, EPlOGLG00000018598, EPlOGLG00000018599, EPlOGLG00000018601, EPlOGLG00000018603, EPlOGLG00000018604, EPlOGLG00000018605, EPlOGLG00000018607, EPlOGLG00000018609, EPlOGLG00000018610, EPlOGLG00000018616, EPlOGLG00000018620, EPlOGLG00000018621, EPlOGLG00000018622, EPlOGLG00000018624,
EPlOGLG00000018626, EPlOGLG00000018627, EPlOGLG00000018628, EPlOGLG00000018631, EPlOGLG00000018633, EPlOGLG00000018634, EPlOGLG00000018636, EPlOGLG00000018642, EPlOGLG00000018643, EPlOGLG00000018645, EPlOGLG00000018648, EPlOGLG00000018649, EPlOGLG00000018652, EPlOGLG00000018656, EPlOGLG00000018661, EPlOGLG00000018664, EPlOGLG00000018679, EPlOGLG00000018680, EPlOGLG00000018681, EPlOGLG00000018682, EPlOGLG00000018684, EPlOGLG00000018687, EPlOGLG00000018688, EPlOGLG00000018691, EPlOGLG00000018692,
EPlOGLG00000018693, EPlOGLG00000018697, EPlOGLG00000018699, EPlOGLG00000018700, EPlOGLG00000018707, EPlOGLG00000018710, EPlOGLG00000018720, EPlOGLG00000018721, EPlOGLG00000018722, EPlOGLG00000018731, EPlOGLG00000018735, EPlOGLG00000018737, EPlOGLG00000018738, EPlOGLG00000018740, EPlOGLG00000018748, EPlOGLG00000018751, EPlOGLG00000018763, EPlOGLG00000018765, EPlOGLG00000018767, EPlOGLG00000018768, EPlOGLG00000018782, EPlOGLG00000018783, EPlOGLG00000018787, EPlOGLG00000018788, EPlOGLG00000018790,
EPlOGLG00000018791, EPlOGLG00000018792, EPlOGLG00000018793, EPlOGLG00000018794, EPlOGLG00000018795, EPlOGLG00000018796, EPlOGLG00000018797, EPlOGLG00000018798, EPlOGLG00000018801, EPlOGLG00000018802, EPlOGLG00000018803, EPlOGLG00000018805, EPlOGLG00000018806, EPlOGLG00000018807, EPlOGLG00000018808, EPlOGLG00000018812, EPlOGLG00000018814, EPlOGLG00000018817, EPlOGLG00000018819, EPlOGLG00000018820, EPlOGLG00000018822, EPlOGLG00000018823, EPlOGLG00000018824, EPlOGLG00000018826, EPlOGLG00000018827,
EPlOGLG00000018829, EPlOGLG00000018830, EPlOGLG00000018831, EPlOGLG00000018833, EPlOGLG00000018835, EPlOGLG00000018836, EPlOGLG00000018837, EPlOGLG00000018839, EPlOGLG00000018840, EPlOGLG00000018841, EPlOGLG00000018845, EPlOGLG00000018848, EPlOGLG00000018849, EPlOGLG00000018852, EPlOGLG00000018856, EPlOGLG00000018861, EPlOGLG00000018862, EPlOGLG00000018863, EPlOGLG00000018865, EPlOGLG00000018866, EPlOGLG00000018867, EPlOGLG00000018868, EPlOGLG00000018869, EPlOGLG00000018873, EPlOGLG00000018874,
EPlOGLG00000018877, EPlOGLG00000018879, EPlOGLG00000018880, EPlOGLG00000018881, EPlOGLG00000018884, EPlOGLG00000018885, EPlOGLG00000018886, EPlOGLG00000018889, EPlOGLG00000018891, EPlOGLG00000018897, EPlOGLG00000018902, EPlOGLG00000018924, EPlOGLG00000018926, EPlOGLG00000018927, EPlOGLG00000018928, EPlOGLG00000018935, EPlOGLG00000018936, EPlOGLG00000018938, EPlOGLG00000018939, EPlOGLG00000018940, EPlOGLG00000018941, EPlOGLG00000018943, EPlOGLG00000018944, EPlOGLG00000018946, EPlOGLG00000018950,
EPlOGLG00000018955, EPlOGLG00000018957, EPlOGLG00000018959, EPlOGLG00000018961, EPlOGLG00000018969, EPlOGLG00000018974, EPlOGLG00000018983, EPlOGLG00000018987, EPlOGLG00000018988, EPlOGLG00000018994, EPlOGLG00000019000, EPlOGLG00000019012, EPlOGLG00000019015, EPlOGLG00000019020, EPlOGLG00000019032, EPlOGLG00000019034, EPlOGLG00000019035, EPlOGLG00000019037, EPlOGLG00000019041, EPlOGLG00000019042, EPlOGLG00000019043, EPlOGLG00000019044, EPlOGLG00000019048, EPlOGLG00000019049, EPlOGLG00000019050,
EPlOGLG00000019055, EPlOGLG00000019056, EPlOGLG00000019057, EPlOGLG00000019059, EPlOGLG00000019060, EPlOGLG00000019073, EPlOGLG00000019083, EPlOGLG00000019084, EPlOGLG00000019085, EPlOGLG00000019086, EPlOGLG00000019089, EPlOGLG00000019090, EPlOGLG00000019092, EPlOGLG00000019093, EPlOGLG00000019098, EPlOGLG00000019101, EPlOGLG00000019103, EPlOGLG00000019106, EPlOGLG00000019107, EPlOGLG00000019113, EPlOGLG00000019119, EPlOGLG00000019120, EPlOGLG00000019121, EPlOGLG00000019122, EPlOGLG00000019123,
EPlOGLG00000019124, EPlOGLG00000019129, EPlOGLG00000019131, EPlOGLG00000019132, EPlOGLG00000019133, EPlOGLG00000019134, EPlOGLG00000019139, EPlOGLG00000019141, EPlOGLG00000019146, EPlOGLG00000019148, EPlOGLG00000019152, EPlOGLG00000019153, EPlOGLG00000019155, EPlOGLG00000019156, EPlOGLG00000019157, EPlOGLG00000019161, EPlOGLG00000019162, EPlOGLG00000019166, EPlOGLG00000019167, EPlOGLG00000019169, EPlOGLG00000019173, EPlOGLG00000019175, EPlOGLG00000019177, EPlOGLG00000019180, EPlOGLG00000019181,
EPlOGLG00000019183, EPlOGLG00000019184, EPlOGLG00000019185, EPlOGLG00000019187, EPlOGLG00000019190, EPlOGLG00000019191, EPlOGLG00000019196, EPlOGLG00000019197, EPlOGLG00000019201, EPlOGLG00000019202, EPlOGLG00000019203, EPlOGLG00000019204, EPlOGLG00000019206, EPlOGLG00000019207, EPlOGLG00000019208, EPlOGLG00000019209, EPlOGLG00000019211, EPlOGLG00000019212, EPlOGLG00000019213, EPlOGLG00000019214, EPlOGLG00000019217, EPlOGLG00000019218, EPlOGLG00000019219, EPlOGLG00000019220, EPlOGLG00000019222,
EPlOGLG00000019223, EPlOGLG00000019227, EPlOGLG00000019228, EPlOGLG00000019233, EPlOGLG00000019234, EPlOGLG00000019237, EPlOGLG00000019239, EPlOGLG00000019240, EPlOGLG00000019242, EPlOGLG00000019243, EPlOGLG00000019244, EPlOGLG00000019248, EPlOGLG00000019249, EPlOGLG00000019252, EPlOGLG00000019253, EPlOGLG00000019254, EPlOGLG00000019255, EPlOGLG00000019256, EPlOGLG00000019259, EPlOGLG00000019263, EPlOGLG00000019264, EPlOGLG00000019265, EPlOGLG00000019266, EPlOGLG00000019268, EPlOGLG00000019270,
EPlOGLG00000019271, EPlOGLG00000019274, EPlOGLG00000019275, EPlOGLG00000019279, EPlOGLG00000019282, EPlOGLG00000019285, EPlOGLG00000019287, EPlOGLG00000019289, EPlOGLG00000019292, EPlOGLG00000019295, EPlOGLG00000019296, EPlOGLG00000019297, EPlOGLG00000019299, EPlOGLG00000019303, EPlOGLG00000019306, EPlOGLG00000019310, EPlOGLG00000019312, EPlOGLG00000019314, EPlOGLG00000019316, EPlOGLG00000019317, EPlOGLG00000019318, EPlOGLG00000019319, EPlOGLG00000019320, EPlOGLG00000019321, EPlOGLG00000019324,
EPlOGLG00000019327, EPlOGLG00000019329, EPlOGLG00000019333, EPlOGLG00000019335, EPlOGLG00000019336, EPlOGLG00000019337, EPlOGLG00000019339, EPlOGLG00000019340, EPlOGLG00000019342, EPlOGLG00000019345, EPlOGLG00000019346, EPlOGLG00000019347, EPlOGLG00000019348, EPlOGLG00000019350, EPlOGLG00000019351, EPlOGLG00000019354, EPlOGLG00000019355, EPlOGLG00000019356, EPlOGLG00000019357, EPlOGLG00000019359, EPlOGLG00000019360, EPlOGLG00000019364, EPlOGLG00000019367, EPlOGLG00000019370, EPlOGLG00000019371,
EPlOGLG00000019372, EPlOGLG00000019374, EPlOGLG00000019375, EPlOGLG00000019377, EPlOGLG00000019379, EPlOGLG00000019380, EPlOGLG00000019382, EPlOGLG00000019383, EPlOGLG00000019398, EPlOGLG00000019400, EPlOGLG00000019401, EPlOGLG00000019402, EPlOGLG00000019403, EPlOGLG00000019404, EPlOGLG00000019406, EPlOGLG00000019410, EPlOGLG00000019411, EPlOGLG00000019412, EPlOGLG00000019413, EPlOGLG00000019418, EPlOGLG00000019423, EPlOGLG00000019428, EPlOGLG00000019429, EPlOGLG00000019430, EPlOGLG00000019438,
EPlOGLG00000019450, EPlOGLG00000019460, EPlOGLG00000019467, EPlOGLG00000019468, EPlOGLG00000019470, EPlOGLG00000019472, EPlOGLG00000019473, EPlOGLG00000019474, EPlOGLG00000019477, EPlOGLG00000019478, EPlOGLG00000019481, EPlOGLG00000019482, EPlOGLG00000019484, EPlOGLG00000019487, EPlOGLG00000019489, EPlOGLG00000019490, EPlOGLG00000019501, EPlOGLG00000019503, EPlOGLG00000019504, EPlOGLG00000019505, EPlOGLG00000019506, EPlOGLG00000019507, EPlOGLG00000019517, EPlOGLG00000019519, EPlOGLG00000019523,
EPlOGLG00000019535, EPlOGLG00000019536, EPlOGLG00000019539, EPlOGLG00000019544, EPlOGLG00000019546, EPlOGLG00000019548, EPlOGLG00000019550, EPlOGLG00000019556, EPlOGLG00000019557, EPlOGLG00000019561, EPlOGLG00000019562, EPlOGLG00000019572, EPlOGLG00000019575, EPlOGLG00000019577, EPlOGLG00000019580, EPlOGLG00000019587, EPlOGLG00000019591, EPlOGLG00000019598, EPlOGLG00000019608, EPlOGLG00000019610, EPlOGLG00000019611, EPlOGLG00000019612, EPlOGLG00000019614, EPlOGLG00000019615, EPlOGLG00000019619,
EPlOGLG00000019620, EPlOGLG00000019623, EPlOGLG00000019625, EPlOGLG00000019627, EPlOGLG00000019628, EPlOGLG00000019629, EPlOGLG00000019630, EPlOGLG00000019631, EPlOGLG00000019634, EPlOGLG00000019635, EPlOGLG00000019642, EPlOGLG00000019646, EPlOGLG00000019647, EPlOGLG00000019650, EPlOGLG00000019661, EPlOGLG00000019667, EPlOGLG00000019668, EPlOGLG00000019669, EPlOGLG00000019672, EPlOGLG00000019674, EPlOGLG00000019676, EPlOGLG00000019678, EPlOGLG00000019684, EPlOGLG00000019685, EPlOGLG00000019686,
EPlOGLG00000019687, EPlOGLG00000019688, EPlOGLG00000019689, EPlOGLG00000019694, EPlOGLG00000019696, EPlOGLG00000019697, EPlOGLG00000019699, EPlOGLG00000019700, EPlOGLG00000019711, EPlOGLG00000019721, EPlOGLG00000019722, EPlOGLG00000019723, EPlOGLG00000019735, EPlOGLG00000019737, EPlOGLG00000019739, EPlOGLG00000019740, EPlOGLG00000019742, EPlOGLG00000019743, EPlOGLG00000019747, EPlOGLG00000019748, EPlOGLG00000019749, EPlOGLG00000019753, EPlOGLG00000019754, EPlOGLG00000019756, EPlOGLG00000019757,
EPlOGLG00000019758, EPlOGLG00000019759, EPlOGLG00000019761, EPlOGLG00000019770, EPlOGLG00000019771, EPlOGLG00000019772, EPlOGLG00000019774, EPlOGLG00000019775, EPlOGLG00000019776, EPlOGLG00000019780, EPlOGLG00000019782, EPlOGLG00000019784, EPlOGLG00000019785, EPlOGLG00000019789, EPlOGLG00000019790, EPlOGLG00000019791, EPlOGLG00000019797, EPlOGLG00000019805, EPlOGLG00000019810, EPlOGLG00000019815, EPlOGLG00000019818, EPlOGLG00000019819, EPlOGLG00000019822, EPlOGLG00000019824, EPlOGLG00000019837,
EPlOGLG00000019838, EPlOGLG00000019839, EPlOGLG00000019840, EPlOGLG00000019841, EPlOGLG00000019842, EPlOGLG00000019846, EPlOGLG00000019849, EPlOGLG00000019852, EPlOGLG00000019853, EPlOGLG00000019855, EPlOGLG00000019859, EPlOGLG00000019860, EPlOGLG00000019863, EPlOGLG00000019871, EPlOGLG00000019874, EPlOGLG00000019875, EPlOGLG00000019878, EPlOGLG00000019880, EPlOGLG00000019882, EPlOGLG00000019884, EPlOGLG00000019886, EPlOGLG00000019889, EPlOGLG00000019896, EPlOGLG00000019898, EPlOGLG00000019900,
EPlOGLG00000019903, EPlOGLG00000019904, EPlOGLG00000019906, EPlOGLG00000019909, EPlOGLG00000019910, EPlOGLG00000019915, EPlOGLG00000019920, EPlOGLG00000019929, EPlOGLG00000019930, EPlOGLG00000019934, EPlOGLG00000019942, EPlOGLG00000019946, EPlOGLG00000019949, EPlOGLG00000019950, EPlOGLG00000019953, EPlOGLG00000019959, EPlOGLG00000019964, EPlOGLG00000019966, EPlOGLG00000019967, EPlOGLG00000019969, EPlOGLG00000019971, EPlOGLG00000019975, EPlOGLG00000019976, EPlOGLG00000019977, EPlOGLG00000019987,
EPlOGLG00000019993, EPlOGLG00000019994, EPlOGLG00000019998, EPlOGLG00000020007, EPlOGLG00000020008, EPlOGLG00000020011, EPlOGLG00000020014, EPlOGLG00000020017, EPlOGLG00000020020, EPlOGLG00000020024, EPlOGLG00000020025, EPlOGLG00000020027, EPlOGLG00000020030, EPlOGLG00000020031, EPlOGLG00000020032, EPlOGLG00000020035, EPlOGLG00000020044, EPlOGLG00000020052, EPlOGLG00000020059, EPlOGLG00000020061, EPlOGLG00000020063, EPlOGLG00000020064, EPlOGLG00000020065, EPlOGLG00000020068, EPlOGLG00000020069,
EPlOGLG00000020070, EPlOGLG00000020071, EPlOGLG00000020083, EPlOGLG00000020084, EPlOGLG00000020091, EPlOGLG00000020097, EPlOGLG00000020099, EPlOGLG00000020104, EPlOGLG00000020108, EPlOGLG00000020110, EPlOGLG00000020114, EPlOGLG00000020117, EPlOGLG00000020121, EPlOGLG00000020127, EPlOGLG00000020138, EPlOGLG00000020142, EPlOGLG00000020146, EPlOGLG00000020147, EPlOGLG00000020151, EPlOGLG00000020152, EPlOGLG00000020157, EPlOGLG00000020162, EPlOGLG00000020165, EPlOGLG00000020181, EPlOGLG00000020184,
EPlOGLG00000020189, EPlOGLG00000020192, EPlOGLG00000020200, EPlOGLG00000020203, EPlOGLG00000020204, EPlOGLG00000020220, EPlOGLG00000020224, EPlOGLG00000020227, EPlOGLG00000020228, EPlOGLG00000020229, EPlOGLG00000020234, EPlOGLG00000020236, EPlOGLG00000020240, EPlOGLG00000020241, EPlOGLG00000020242, EPlOGLG00000020244, EPlOGLG00000020247, EPlOGLG00000020257, EPlOGLG00000020261, EPlOGLG00000020263, EPlOGLG00000020276, EPlOGLG00000020280, EPlOGLG00000020282, EPlOGLG00000020287, EPlOGLG00000020290,
EPlOGLG00000020292, EPlOGLG00000020297, EPlOGLG00000020300, EPlOGLG00000020308, EPlOGLG00000020312, EPlOGLG00000020314, EPlOGLG00000020319, EPlOGLG00000020324, EPlOGLG00000020328, EPlOGLG00000020329, EPlOGLG00000020331, EPlOGLG00000020333, EPlOGLG00000020345, EPlOGLG00000020348, EPlOGLG00000020349, EPlOGLG00000020356, EPlOGLG00000020362, EPlOGLG00000020380, EPlOGLG00000020383, EPlOGLG00000020390, EPlOGLG00000020392, EPlOGLG00000020395, EPlOGLG00000020397, EPlOGLG00000020399, EPlOGLG00000020400,
EPlOGLG00000020402, EPlOGLG00000020404, EPlOGLG00000020406, EPlOGLG00000020407, EPlOGLG00000020412, EPlOGLG00000020414, EPlOGLG00000020416, EPlOGLG00000020427, EPlOGLG00000020428, EPlOGLG00000020429, EPlOGLG00000020430, EPlOGLG00000020431, EPlOGLG00000020432, EPlOGLG00000020433, EPlOGLG00000020434, EPlOGLG00000020438, EPlOGLG00000020439, EPlOGLG00000020440, EPlOGLG00000020442, EPlOGLG00000020443, EPlOGLG00000020444, EPlOGLG00000020446, EPlOGLG00000020448, EPlOGLG00000020452, EPlOGLG00000020453,
EPlOGLG00000020456, EPlOGLG00000020457, EPlOGLG00000020460, EPlOGLG00000020462, EPlOGLG00000020470, EPlOGLG00000020503, EPlOGLG00000020508, EPlOGLG00000020531, EPlOGLG00000020546, EPlOGLG00000020548, EPlOGLG00000020549, EPlOGLG00000020564, EPlOGLG00000020565, EPlOGLG00000020571, EPlOGLG00000020575, EPlOGLG00000020576, EPlOGLG00000020579, EPlOGLG00000020581, EPlOGLG00000020588, EPlOGLG00000020594, EPlOGLG00000020597, EPlOGLG00000020598, EPlOGLG00000020600, EPlOGLG00000020602, EPlOGLG00000020606,
EPlOGLG00000020607, EPlOGLG00000020608, EPlOGLG00000020613, EPlOGLG00000020616, EPlOGLG00000020622, EPlOGLG00000020637, EPlOGLG00000020640, EPlOGLG00000020643, EPlOGLG00000020645, EPlOGLG00000020648, EPlOGLG00000020652, EPlOGLG00000020655, EPlOGLG00000020668, EPlOGLG00000020669, EPlOGLG00000020673, EPlOGLG00000020675, EPlOGLG00000020682, EPlOGLG00000020691, EPlOGLG00000020693, EPlOGLG00000020694, EPlOGLG00000020695, EPlOGLG00000020696, EPlOGLG00000020699, EPlOGLG00000020701, EPlOGLG00000020705,
EPlOGLG00000020706, EPlOGLG00000020715, EPlOGLG00000020747, EPlOGLG00000020748, EPlOGLG00000020749, EPlOGLG00000020750, EPlOGLG00000020761, EPlOGLG00000020773, EPlOGLG00000020793, EPlOGLG00000020794, EPlOGLG00000020798, EPlOGLG00000020803, EPlOGLG00000020804, EPlOGLG00000020815, EPlOGLG00000020821, EPlOGLG00000020822, EPlOGLG00000020829, EPlOGLG00000020832, EPlOGLG00000020836, EPlOGLG00000020840, EPlOGLG00000020843, EPlOGLG00000020856, EPlOGLG00000020865, EPlOGLG00000020866, EPlOGLG00000020869,
EPlOGLG00000020871, EPlOGLG00000020874, EPlOGLG00000020876, EPlOGLG00000020885, EPlOGLG00000020887, EPlOGLG00000020888, EPlOGLG00000020909, EPlOGLG00000020910, EPlOGLG00000020921, EPlOGLG00000020929, EPlOGLG00000020959, EPlOGLG00000020960, EPlOGLG00000020964, EPlOGLG00000020968, EPlOGLG00000020970, EPlOGLG00000020971, EPlOGLG00000020972, EPlOGLG00000020973, EPlOGLG00000020980, EPlOGLG00000020981, EPlOGLG00000020982, EPlOGLG00000020984, EPlOGLG00000020989, EPlOGLG00000020990, EPlOGLG00000020991,
EPlOGLG00000020993, EPlOGLG00000020994, EPlOGLG00000020999, EPlOGLG00000021009, EPlOGLG00000021010, EPlOGLG00000021012, EPlOGLG00000021022, EPlOGLG00000021023, EPlOGLG00000021030, EPlOGLG00000021031, EPlOGLG00000021039, EPlOGLG00000021042, EPlOGLG00000021044, EPlOGLG00000021046, EPlOGLG00000021064, EPlOGLG00000021067, EPlOGLG00000021081, EPlOGLG00000021082, EPlOGLG00000021087, EPlOGLG00000021088, EPlOGLG00000021099, EPlOGLG00000021111, EPlOGLG00000021113, EPlOGLG00000021117, EPlOGLG00000021120,
EPlOGLG00000021121, EPlOGLG00000021123, EPlOGLG00000021146, EPlOGLG00000021148, EPlOGLG00000021161, EPlOGLG00000021164, EPlOGLG00000021165, EPlOGLG00000021180, EPlOGLG00000021187, EPlOGLG00000021193, EPlOGLG00000021194, EPlOGLG00000021203, EPlOGLG00000021204, EPlOGLG00000021206, EPlOGLG00000021208, EPlOGLG00000021210, EPlOGLG00000021211, EPlOGLG00000021212, EPlOGLG00000021235, EPlOGLG00000021236, EPlOGLG00000021237, EPlOGLG00000021238, EPlOGLG00000021247, EPlOGLG00000021253, EPlOGLG00000021255,
EPlOGLG00000021267, EPlOGLG00000021269, EPlOGLG00000021278, EPlOGLG00000021284, EPlOGLG00000021293, EPlOGLG00000021294, EPlOGLG00000021298, EPlOGLG00000021303, EPlOGLG00000021304, EPlOGLG00000021308, EPlOGLG00000021309, EPlOGLG00000021311, EPlOGLG00000021312, EPlOGLG00000021318, EPlOGLG00000021321, EPlOGLG00000021326, EPlOGLG00000021327, EPlOGLG00000021337, EPlOGLG00000021343, EPlOGLG00000021346, EPlOGLG00000021347, EPlOGLG00000021352, EPlOGLG00000021357, EPlOGLG00000021358, EPlOGLG00000021360,
EPlOGLG00000021362, EPlOGLG00000021365, EPlOGLG00000021369, EPlOGLG00000021370, EPlOGLG00000021373, EPlOGLG00000021379, EPlOGLG00000021386, EPlOGLG00000021387, EPlOGLG00000021389, EPlOGLG00000021391, EPlOGLG00000021392, EPlOGLG00000021395, EPlOGLG00000021408, EPlOGLG00000021410, EPlOGLG00000021414, EPlOGLG00000021417, EPlOGLG00000021421, EPlOGLG00000021424, EPlOGLG00000021425, EPlOGLG00000021432, EPlOGLG00000021433, EPlOGLG00000021435, EPlOGLG00000021438, EPlOGLG00000021441, EPlOGLG00000021446,
EPlOGLG00000021453, EPlOGLG00000021465, EPlOGLG00000021466, EPlOGLG00000021469, EPlOGLG00000021471, EPlOGLG00000021474, EPlOGLG00000021492, EPlOGLG00000021493, EPlOGLG00000021498, EPlOGLG00000021510, EPlOGLG00000021531, EPlOGLG00000021537, EPlOGLG00000021539, EPlOGLG00000021554, EPlOGLG00000021556, EPlOGLG00000021568, EPlOGLG00000021570, EPlOGLG00000021586, EPlOGLG00000021599, EPlOGLG00000021603, EPlOGLG00000021627, EPlOGLG00000021631, EPlOGLG00000021638, EPlOGLG00000021642, EPlOGLG00000021678,
EPlOGLG00000021685, EPlOGLG00000021696, EPlOGLG00000021697, EPlOGLG00000021702, EPlOGLG00000021705, EPlOGLG00000021713, EPlOGLG00000021714, EPlOGLG00000021717, EPlOGLG00000021733, EPlOGLG00000021735, EPlOGLG00000021746, EPlOGLG00000021759, EPlOGLG00000021768, EPlOGLG00000021769, EPlOGLG00000021774, EPlOGLG00000021775, EPlOGLG00000021779, EPlOGLG00000021781, EPlOGLG00000021783, EPlOGLG00000021784, EPlOGLG00000021788, EPlOGLG00000021790, EPlOGLG00000021795, EPlOGLG00000021796, EPlOGLG00000021797,
EPlOGLG00000021798, EPlOGLG00000021804, EPlOGLG00000021813, EPlOGLG00000021817, EPlOGLG00000021820, EPlOGLG00000021830, EPlOGLG00000021839, EPlOGLG00000021841, EPlOGLG00000021847, EPlOGLG00000021850, EPlOGLG00000021852, EPlOGLG00000021853, EPlOGLG00000021867, EPlOGLG00000021869, EPlOGLG00000021874, EPlOGLG00000021878, EPlOGLG00000021880, EPlOGLG00000021891, EPlOGLG00000021893, EPlOGLG00000021901, EPlOGLG00000021906, EPlOGLG00000021909, EPlOGLG00000021911, EPlOGLG00000021914, EPlOGLG00000021915,
EPlOGLG00000021923, EPlOGLG00000021924, EPlOGLG00000021925, EPlOGLG00000021928, EPlOGLG00000021931, EPlOGLG00000021939, EPlOGLG00000021941, EPlOGLG00000021945, EPlOGLG00000021952, EPlOGLG00000021973, EPlOGLG00000021978, EPlOGLG00000021983, EPlOGLG00000021985, EPlOGLG00000021987, EPlOGLG00000021988, EPlOGLG00000021989, EPlOGLG00000021990, EPlOGLG00000021992, EPlOGLG00000021993, EPlOGLG00000021994, EPlOGLG00000021995, EPlOGLG00000022011, EPlOGLG00000022018, EPlOGLG00000022019, EPlOGLG00000022023,
EPlOGLG00000022027, EPlOGLG00000022030, EPlOGLG00000022041, EPlOGLG00000022043, EPlOGLG00000022049, EPlOGLG00000022052, EPlOGLG00000022056, EPlOGLG00000022057, EPlOGLG00000022064, EPlOGLG00000022065, EPlOGLG00000022071, EPlOGLG00000022074, EPlOGLG00000022081, EPlOGLG00000022085, EPlOGLG00000022086, EPlOGLG00000022087, EPlOGLG00000022094, EPlOGLG00000022097, EPlOGLG00000022098, EPlOGLG00000022107, EPlOGLG00000022116, EPlOGLG00000022117, EPlOGLG00000022120, EPlOGLG00000022125, EPlOGLG00000022129,
EPlOGLG00000022132, EPlOGLG00000022141, EPlOGLG00000022143, EPlOGLG00000022145, EPlOGLG00000022148, EPlOGLG00000022151, EPlOGLG00000022153, EPlOGLG00000022154, EPlOGLG00000022169, EPlOGLG00000022188, EPlOGLG00000022190, EPlOGLG00000022202, EPlOGLG00000022219, EPlOGLG00000022220, EPlOGLG00000022231, EPlOGLG00000022233, EPlOGLG00000022234, EPlOGLG00000022246, EPlOGLG00000022250, EPlOGLG00000022269, EPlOGLG00000022276, EPlOGLG00000022280, EPlOGLG00000022283, EPlOGLG00000022285, EPlOGLG00000022297,
EPlOGLG00000022298, EPlOGLG00000022311, EPlOGLG00000022312, EPlOGLG00000022361, EPlOGLG00000022363, EPlOGLG00000022365, EPlOGLG00000022370, EPlOGLG00000022371, EPlOGLG00000022374, EPlOGLG00000022379, EPlOGLG00000022383, EPlOGLG00000022387, EPlOGLG00000022391, EPlOGLG00000022393, EPlOGLG00000022395, EPlOGLG00000022396, EPlOGLG00000022399, EPlOGLG00000022401, EPlOGLG00000022402, EPlOGLG00000022404, EPlOGLG00000022417, EPlOGLG00000022424, EPlOGLG00000022425, EPlOGLG00000022426, EPlOGLG00000022429,
EPlOGLG00000022438, EPlOGLG00000022440, EPlOGLG00000022451, EPlOGLG00000022454, EPlOGLG00000022455, EPlOGLG00000022456, EPlOGLG00000022457, EPlOGLG00000022459, EPlOGLG00000022461, EPlOGLG00000022462, EPlOGLG00000022465, EPlOGLG00000022472, EPlOGLG00000022474, EPlOGLG00000022475, EPlOGLG00000022478, EPlOGLG00000022480, EPlOGLG00000022481, EPlOGLG00000022482, EPlOGLG00000022485, EPlOGLG00000022486, EPlOGLG00000022490, EPlOGLG00000022492, EPlOGLG00000022493, EPlOGLG00000022500, EPlOGLG00000022503
